Organism: Actinomyces marmotae. Proteins placed by automatic annotation (unreviewed entries).

Sub-pathway: N(2)-acetyl-L-ornithine from L-glutamate
Step 1 of 4: amino-acid N-acetyltransferase (EC 2.3.1.1); glutamate N-acetyltransferase (EC 2.3.1.35). Genes: argJ (HPC72_06215, A0A6M8B052)
  L-glutamate + acetyl-CoA = N-acetyl-L-glutamate + CoA + H(+) [RHEA:24292]
  N(2)-acetyl-L-ornithine + L-glutamate = N-acetyl-L-glutamate + L-ornithine [RHEA:15349]
Step 2 of 4: acetylglutamate kinase (EC 2.7.2.8). Genes: argB (HPC72_06210, A0A6M8B9J7)
  N-acetyl-L-glutamate + ATP = N-acetyl-L-glutamyl 5-phosphate + ADP [RHEA:14629]
Step 3 of 4: N-acetyl-gamma-glutamyl-phosphate reductase (EC 1.2.1.38). Genes: argC (HPC72_06220, A0A6M8BAN6)
  N-acetyl-L-glutamate 5-semialdehyde + phosphate + NADP(+) = N-acetyl-L-glutamyl 5-phosphate + NADPH + H(+) [RHEA:21588]
Step 4 of 4: acetylornithine transaminase (EC 2.6.1.11). Genes: argD (HPC72_06205, A0A6M8B206)
  N(2)-acetyl-L-ornithine + 2-oxoglutarate = N-acetyl-L-glutamate 5-semialdehyde + L-glutamate [RHEA:18049]

Sub-pathway: carbamoyl phosphate from bicarbonate
Step 1 of 1: carbamoyl-phosphate synthase (glutamine-hydrolyzing) (EC 6.3.5.5). Genes: carA (HPC72_05405, A0A6M8B556)
  hydrogencarbonate + L-glutamine + 2 ATP + H2O = carbamoyl phosphate + L-glutamate + 2 ADP + phosphate + 2 H(+) [RHEA:18633]
  L-glutamine + H2O = L-glutamate + NH4(+) [RHEA:15889]
Step 1 of 1: carbamoyl-phosphate synthase (glutamine-hydrolyzing) (EC 6.3.5.5); carbamoyl-phosphate synthase (ammonia) (EC 6.3.4.16). Genes: carB (HPC72_05400, A0A6M8B6N1)
  hydrogencarbonate + L-glutamine + 2 ATP + H2O = carbamoyl phosphate + L-glutamate + 2 ADP + phosphate + 2 H(+) [RHEA:18633]
  hydrogencarbonate + NH4(+) + 2 ATP = carbamoyl phosphate + 2 ADP + phosphate + 2 H(+) [RHEA:18029]

Sub-pathway: L-arginine from L-ornithine and carbamoyl phosphate
Step 2 of 3: argininosuccinate synthase (EC 6.3.4.5). Genes: argG (HPC72_06195, A0A6M8B8Z6)
  L-citrulline + L-aspartate + ATP = 2-(N(omega)-L-arginino)succinate + AMP + diphosphate + H(+) [RHEA:10932]
Step 3 of 3: argininosuccinate lyase (EC 4.3.2.1). Genes: argH (HPC72_06185, A0A6M8BAV3)
  2-(N(omega)-L-arginino)succinate = fumarate + L-arginine [RHEA:24020]

Not placed at a step:
Other members. Genes: argR (HPC72_06200, A0A6M8B3U1)

Pathway: L-arginine biosynthesis (amino-acid biosynthesis) in Actinomyces marmotae.
